# Peroxisome - Komagataeibacter medellinensis
KEGG pathway gxy04146
Organism: Komagataeibacter medellinensis (Prokaryotes > Bacteria > Alphaproteobacteria > Komagataeibacter)
Projected from a reference pathway through KEGG orthologs, so not all of it need apply to this organism.
Class: Cellular Processes > Transport and catabolism

Peroxisomes are essential organelles that play a key role in redox signalling and lipid homeostasis. They contribute to many crucial metabolic processes such as fatty acid oxidation, biosynthesis of ether lipids and free radical detoxification. The biogenesis of peroxisomes starts with the early peroxins PEX3, PEX16 and PEX19 and proceeds via several steps. The import of membrane proteins into peroxisomes needs PEX19 for recognition, targeting and insertion via docking at PEX3. Matrix proteins in the cytosol are recognized by peroxisomal targeting signals (PTS) and transported to the docking complex at the peroxisomal membrane. Peroxisomes' deficiencies lead to severe and often fatal inherited peroxisomal disorders (PD). PDs are usually classified in two groups. The first group is disorders of peroxisome biogenesis which include Zellweger syndrome, and the second group is single peroxisomal enzyme deficiencies.

## Genes
- GLX_15100: isocitrate dehydrogenase [K00031; EC 1.1.1.42]
- GLX_03140: catalase [K03781; EC 1.11.1.6]
- sodC (GLX_07880): superoxide dismutase [Cu-Zn] [K04565; EC 1.15.1.1]
- sodB (GLX_25640): superoxide dismutase [Fe] [K04564; EC 1.15.1.1]
